Folate transport and metabolism - Nonlabens ulvanivorans
KEGG pathway nul04981
Organism: Nonlabens ulvanivorans (Prokaryotes > Bacteria > Bacteroidota > Nonlabens)
Projected from a reference pathway through KEGG orthologs, so not all of it need apply to this organism.
Only part of this genome's gene assignments is listed here.
Class: Organismal Systems > Digestive system

[Genes]
  R1T42_10520: dihydrofolate reductase [K00287; EC 1.5.1.3]
  metH (R1T42_08740): methionine synthase [K00548; EC 2.1.1.13]
  R1T42_08745: homocysteine S-methyltransferase family protein [K00548; EC 2.1.1.13]
  R1T42_10065: thymidylate synthase [K00560; EC 2.1.1.45]
  glyA (R1T42_06300): serine hydroxymethyltransferase [K00600; EC 2.1.2.1]
  R1T42_13250: 5-formyltetrahydrofolate cyclo-ligase [K01934; EC 6.3.3.2]
